A KEGG organism pathway
Organism: Escherichia fergusonii (Prokaryotes > Bacteria > Enterobacteria > Escherichia)
Genes are placed on KEGG's reference pathway by orthology. The organism may not use every step.

Reaction sequence 1
Step 1: Nitrate => Nitrite. Nitrite + Acceptor + H2O <=> Nitrate + Reduced acceptor (R00798, EC 1.7.99.-). Catalysed by nitrate reductase / nitrite oxidoreductase, alpha subunit: narG (EFER_1736); nitrate reductase / nitrite oxidoreductase, beta subunit: narH (EFER_1735); nitrate reductase gamma subunit: narI (EFER_1733); nitrate reductase (cytochrome): napA (EFER_2296); nitrate reductase (cytochrome), electron transfer subunit: napB (EFER_2293). Alternatively: Nitrate + Hydroquinone <=> Nitrite + Quinone + H2O (R09497, EC 1.7.5.1). Catalysed by nitrate reductase / nitrite oxidoreductase, alpha subunit: narG; nitrate reductase / nitrite oxidoreductase, beta subunit: narH; nitrate reductase gamma subunit: narI. Alternatively: 2 Ferrocytochrome + Nitrate <=> 2 Ferricytochrome + Nitrite + H2O (R03071, EC 1.9.6.1). Catalysed by nitrate reductase (cytochrome): napA.
Step 2: Nitrite => Ammonia. Ammonia + 3 NAD+ + 2 H2O <=> Nitrite + 3 NADH + 3 H+ (R00787, EC 1.7.1.15). Catalysed by nitrite reductase (NADH) large subunit: nirB (EFER_3337); nitrite reductase (NADH) small subunit: nirD (EFER_3338).

Further reactions
* Carbamoyl phosphate => Carbamate. ATP + Carbamate <=> ADP + Carbamoyl phosphate (R01395, EC 2.7.2.2). Catalysed by carbamate kinase: arcC (EFER_4331), ybcF (EFER_0561), yahI (EFER_0421).
* Ammonia => L-Glutamine. ATP + L-Glutamate + Ammonia <=> ADP + Orthophosphate + L-Glutamine (R00253, EC 6.3.1.2). Catalysed by glutamine synthetase: glnA (EFER_3903).
* L-Glutamate <=> Ammonia. L-Glutamate + NADP+ + H2O <=> 2-Oxoglutarate + Ammonia + NADPH + H+ (R00248, EC 1.4.1.13, 1.4.1.4). Catalysed by glutamate dehydrogenase (NADP+): gdhA (EFER_1304); glutamate synthase (NADPH) large chain: gltB (EFER_3189); glutamate synthase (NADPH) small chain: gltD (EFER_3190).
* L-Glutamine => L-Glutamate. 2 L-Glutamate + NADP+ <=> L-Glutamine + 2-Oxoglutarate + NADPH + H+ (R00114, EC 1.4.1.13). Catalysed by glutamate synthase (NADPH) large chain: gltB; glutamate synthase (NADPH) small chain: gltD.
* CO2 => HCO3-. HCO3- + H+ <=> CO2 + H2O (R10092, EC 4.2.1.1). Catalysed by carbonic anhydrase: can (EFER_0147).
* Hydroxylamine => Ammonia. Ammonia + NAD+ + H2O <=> Hydroxylamine + NADH + H+ (R00143, EC 1.7.99.1). Catalysed by hydroxylamine reductase: hcp (EFER_1018).

Other genes on the map
* narK (EFER_1737): nitrate/nitrite transporter [K02575]

The pathway described above: Nitrogen metabolism - Escherichia fergusonii
KEGG pathway efe00910
Class: Metabolism > Energy metabolism

Modules complete in this genome
* Dissimilatory nitrate reduction, nitrate => ammonia (M00530)
